Organism: Paralcaligenes ureilyticus. Proteins placed by automatic annotation (unreviewed entries).

Member: glycine hydroxymethyltransferase (EC 2.1.2.1). Genes: glyA (EDC26_101190, A0A4R3MFE9)
  (6R)-5,10-methylene-5,6,7,8-tetrahydrofolate + glycine + H2O = (6S)-5,6,7,8-tetrahydrofolate + L-serine [RHEA:15481]
Member: methylenetetrahydrofolate reductase (NADH) (EC 1.5.1.54); methylenetetrahydrofolate reductase [NAD(P)H] (EC 1.5.1.20). Genes: EDC26_10635 (A0A4R3M2B2)
  (6S)-5-methyl-5,6,7,8-tetrahydrofolate + NAD(+) = (6R)-5,10-methylene-5,6,7,8-tetrahydrofolate + NADH + H(+) [RHEA:19821]
Member: methylenetetrahydrofolate dehydrogenase (NADP(+)) (EC 1.5.1.5); methenyltetrahydrofolate cyclohydrolase (EC 3.5.4.9). Genes: folD (EDC26_1282, A0A4R3LR86)
  (6R)-5,10-methylene-5,6,7,8-tetrahydrofolate + NADP(+) = (6R)-5,10-methenyltetrahydrofolate + NADPH [RHEA:22812]
  (6R)-5,10-methenyltetrahydrofolate + H2O = (6R)-10-formyltetrahydrofolate + H(+) [RHEA:23700]

Pathway: tetrahydrofolate interconversion (one-carbon metabolism) in Paralcaligenes ureilyticus.
